Organism: Candidatus Jettenia caeni. Proteins placed by automatic annotation (unreviewed entries).

Sub-pathway: AMP from ADP
Step 1 of 1: adenylate kinase (EC 2.7.4.3). Genes: adk (KSU1_C1228, I3IM79)
  AMP + ATP = 2 ADP [RHEA:12973]

Sub-pathway: AMP from adenine
Step 1 of 1: adenine phosphoribosyltransferase (EC 2.4.2.7). Genes: apt (KSU1_C0318, I3IJL9)
  AMP + diphosphate = 5-phospho-alpha-D-ribose 1-diphosphate + adenine [RHEA:16609]

Pathway: AMP biosynthesis via salvage pathway (purine metabolism) in Candidatus Jettenia caeni.
